Organism: Oryza sativa ssp. indica
Source: MapMan bin assignment (PLAZA 5.0)

Genes assigned to this bin (2):
- OsR498G0204862600.01
- OsR498G0204863400.01

MapMan bin: External stimuli response > pathogen > defense mechanisms > defensin activities > defensin (PDF3)
Identifier: 26.9.3.2.3
Parent bin: External stimuli response > pathogen > defense mechanisms > defensin activities
